glycerol-3-phosphate shuttle

Organism: Zea mays B73
Source: MaizeGDB_E2P2_B73 E2P2 pathway table (computationally predicted pathway/genome database)

Identifier: PWY-6118
Synonyms: G3P shuttle; glycerol-3-P shuttle
Pathway class: Other
Linked pathways: glycerone phosphate -> glycolysis I (from glucose 6-phosphate)
Evidence in the reference record: computational, experimental
References: PMID 2719977

Summary (from the reference record of this pathway):
The rates of oxidation and reduction of NAD and NADH must be balanced for the continuation of both catabolism and anabolism. NADH, produced in the cytosol during glycolysis, need to be oxidized to NAD+. The net NADH oxidation process in the cell occurs primarily via mitochondrial respiration. However, NADH cannot traverse the inner mitochondrial membrane [PMID 16661409]. Therefore, cytosolic reducing equivalents must be transferred to the mitochondria through metabolite shuttles that operate between the two compartments. One such shuttle is the glycerol-3-phosphate shuttle (G3P shuttle). This shuttle involves the combined actions of a cytoplasmic glycerol-3-phosphate dehydrogenase (NAD+) (EC 1.1.1.8) and a FAD-dependent mitochondrial glycerol-3-phosphate dehydrogenase (EC 1.1.5.3). The cytosolic enzyme consumes NADH during the conversion of dihydroxyacetone phosphate to sn-glycerol-3-phosphate, which can pass through the permeable mitochondrial outer membrane. sn-glycerol-3-phosphate is then reoxidized to dihydroxyacetone phosphate at the outer surface of the inner mitochondrial membrane by the mitochondrial FAD-dependent enzyme, which donates the electrons to the mitochondrial quinone pool. The dihydroxyacetone phosphate is subsequently channeled back to the cytosol. The shuttle operates in yeast, animals and plants [PMID 16415206].

Reaction steps:
1. glycerone phosphate + NADH + H+ => sn-glycerol 3-phosphate + NAD+ (EC 1.1.1.8; 1.1.1.8-RXN)
   enzyme: glycerol-3-phosphate dehydrogenase (NAD(+)), encoded by Zm00001eb139850, Zm00001eb141610, Zm00001eb303710, Zm00001eb352530, Zm00001eb369390
   follows step 2
2. an electron-transfer quinone + sn-glycerol 3-phosphate [in] => an electron-transfer quinol + glycerone phosphate [in] (EC 1.1.5.3; RXN-15745; location: inner membrane (sensu Gram-negative Bacteria))
   enzyme: glycerol-3-phosphate dehydrogenase, encoded by Zm00001eb419210

Genes (6): Zm00001eb139850, Zm00001eb141610, Zm00001eb303710, Zm00001eb352530, Zm00001eb369390, Zm00001eb419210
